Pathway: Quorum sensing - Flavobacterium branchiophilum
KEGG pathway fbr02024
Organism: Flavobacterium branchiophilum (Prokaryotes > Bacteria > Bacteroidota > Flavobacterium)
Projected from a reference pathway through KEGG orthologs, so not all of it need apply to this organism.
Only part of this genome's gene assignments is listed here.
Class: Cellular Processes > Cellular community - prokaryotes

## Genes
  trpE (FBFL15_1875): anthranilate synthase component I [K01657; EC 4.1.3.27]
  pabA (FBFL15_1876): anthranilate synthase component II [K01658; EC 4.1.3.27]
  fadD (FBFL15_2083): long-chain-fatty-acid---CoA ligase [K01897; EC 6.2.1.3]
  secA (FBFL15_2045): preprotein translocase subunit SecA [K03070; EC 7.4.2.8]
  secE (FBFL15_0788): preprotein translocase subunit SecE [K03073]
  secG (FBFL15_1937): preprotein translocase subunit SecG [K03075]
  secY (FBFL15_2551): preprotein translocase subunit SecY [K03076]
  ffh (FBFL15_2338): signal recognition particle subunit SRP54 [K03106; EC 3.6.5.4]
  ftsY (FBFL15_2112): fused signal recognition particle receptor [K03110]
  yajC (FBFL15_1836): preprotein translocase subunit YajC [K03210]
  oxaA (FBFL15_1339): YidC/Oxa1 family membrane protein insertase [K03217]
  ribD (FBFL15_0510): diaminohydroxyphosphoribosylaminopyrimidine deaminase / 5-amino-6-(5-phosphoribosylamino)uracil reductase [K11752; EC 3.5.4.26, 1.1.1.193]
  secDF (FBFL15_1826): SecD/SecF fusion protein [K12257]
  FBFL15_0487: Protein of unknown function precursor; putative adhesin [K20276]
